Pathway: Exopolysaccharide biosynthesis - Eubacterium ventriosum
KEGG pathway evn00543
Organism: Eubacterium ventriosum (Prokaryotes > Bacteria > Clostridia > Eubacterium)
The steps and any description are KEGG's general ones. This genome's genes are matched to them by orthology.
Class: Metabolism > Glycan biosynthesis and metabolism

Extracellular polysaccharides or exopolysaccharides (EPS) are diverse macromolecules synthesized by microorganisms and secreted into the surrounding environment. Major parts of biofilms for bacterial communities are formed by exopolysaccharides, such as colonic acid, alginate, Psl polysaccharide, poly-N-acetyl-glucosamine and vibrio polysaccharide. Other examples of EPSs include amylovoran and stewartan in plant-pathogenic bacteria, as well as industrially used xanthan.

Genes
* NQ558_08395: MBOAT family protein [K19294]
* NQ558_10570: MBOAT family protein [K19294]
* cysE (NQ558_10150): serine O-acetyltransferase [K00640; EC 2.3.1.30]
